L-homocysteine biosynthesis in Fusarium kuroshium

Class: Amino-acid biosynthesis. Proteins placed by automatic annotation (unreviewed entries).

Sub-pathway: L-homocysteine from S-adenosyl-L-homocysteine
Step 1 of 1: adenosylhomocysteinase (EC 3.13.2.1). Genes: CDV36_016352 (A0A3M2QSS0)
  S-adenosyl-L-homocysteine + H2O = L-homocysteine + adenosine [RHEA:21708]
